Organism: Populus trichocarpa

Inferred computationally, by protein orthology, from the curated rice pathway; names of forms and residue numbers follow that pathway's proteins.

Steps, following the curated links (steps without a link are placed after those that make their inputs):

Step 1. Branched-chain amino acid aminotransferase
Equation: 2OG + L-Val => KIV + L-Glu
Location: cytosol
Enzyme or catalyst: LOC7465551, branched-chain-amino-acid:2-oxoglutarate transaminase activity (EC 2.6.1.42)
Where:
  2OG = 2-oxoglutarate(2-)
  L-Val = L-valine zwitterion
  KIV = 3-methyl-2-oxobutanoate
  L-Glu = L-glutamate(1-)
Follows, from another pathway: dihydroxy-acid dehydratase
Leads to: step 2

Step 2. 3-methyl-2-oxobutanoate hydroxymethyltransferase
Equation: 5,10-methylene-THF + KIV + H2O => 2-dehydropantoate + THF
Location: cytosol
Enzyme or catalyst: LOC7494115, 3-methyl-2-oxobutanoate hydroxymethyltransferase activity (EC 2.1.2.11)
Where:
  5,10-methylene-THF = (6R)-5,10-methylenetetrahydrofolic acid
  2-dehydropantoate = 2-dehydropantoic acid
  THF = (6S)-5,6,7,8-tetrahydrofolate(2-)

Step 3. Pantoate--beta-alanine ligase
Equation: L-pantoate + b-Ala + ATP => PanK + PPi + AMP
Location: cytosol
Enzyme or catalyst: LOC7488621, pantoate-beta-alanine ligase activity (EC 6.3.2.1)
Where:
  L-pantoate = (R)-pantoate
  b-Ala = beta-alanine zwitterion
  PanK = (R)-pantothenate
Leads on, in another pathway, to: Pantothenate kinase

Members (3): LOC7465551, LOC7488621, LOC7494115

Name of the pathway: Pantothenate biosynthesis I
Plant Reactome R-PTI-1119496; GO: pantothenate biosynthetic process (GO:0015940)

Parent pathway: Cofactor biosyntheses